AGORA2 Kurthia massiliensis JC30: Tyrosine metabolism
Organism: Kurthia massiliensis JC30
4 reactions and 12 genes.
Reactions are grouped by the subsystem they have in other AGORA2 strains.

1. 3, 4-Dihydroxyphenylethyleneglycol:NAD+ Oxidoreductase, EC 1.1.1.1
   3,4-Dihydroxymandelaldehyde + H+ + NADH <-> 3,4-Dihydroxyphenylethyleneglycol + NAD+  (cytoplasm)
   Genes: g.23348.CDS.2784 or g.23348.CDS.1838 or g.23348.CDS.201 or g.23348.CDS.1420 or g.23348.CDS.923 or g.23348.CDS.1822

2. prephenate dehydrogenase, EC 1.3.1.12
   NAD+ + Prephenate -> 3-(4-hydroxyphenyl)pyruvate + CO2 + NADH  (cytoplasm)
   Genes: g.23348.CDS.402

3. Tyrosine Transaminase, EC 2.6.1.1, 2.6.1.5, 2.6.1.57, 2.6.1.9
   2-Oxoglutarate + L-tyrosine <-> 3-(4-hydroxyphenyl)pyruvate + L-glutamate  (cytoplasm)
   Genes: g.23348.CDS.1 or g.23348.CDS.1518 or g.23348.CDS.1358 or g.23348.CDS.59 or (g.23348.CDS.296 and g.23348.CDS.296)

4. PrephenateNADP+ oxidoreductase(decarboxylating), EC 1.3.1.13
   NADP+ + Prephenate -> 3-(4-hydroxyphenyl)pyruvate + CO2 + NADPH  (cytoplasm)
   Genes: g.23348.CDS.402